Path2Models BMID000000142018: Carbon fixation in photosynthetic organisms
Organism: Hydra magnipapillata
18 reactions and 17 genes.
The model assigns no subsystems; reactions are grouped by the KEGG pathway of their KEGG reaction, so a group may be only a fragment of its pathway. Arrows are two-way because the pipeline did not curate directions.

reaction | equation | compartment | EC | gene rule | PMID
D-fructose-1,6-bisphosphate D-glyceraldehyde-3-phosphate-lyase (glycerone-phosphate-forming) | D-fructofuranose 1,6-bisphosphate(4-) ⇌ D-glyceraldehyde 3-phosphate + glycerone phosphate | intracellular | 4.1.2.13 | 100206076 | -
D-glyceraldehyde-3-phosphate:NAD+ oxidoreductase (phosphorylating) | H(+) + NADH(2-) + 3-phosphonato-D-glyceroyl phosphate(4-) ⇌ D-glyceraldehyde 3-phosphate + NAD(+) + phosphate | intracellular | 1.2.1.12, 1.2.1.13, 1.2.1.59 | 100192289 | -
D-glyceraldehyde-3-phosphate aldose-ketose-isomerase | glycerone phosphate ⇌ D-glyceraldehyde 3-phosphate | intracellular | 5.3.1.1 | 100206393 | -
Sedoheptulose-7-phosphate:D-glyceraldehyde-3-phosphate glycolaldehyde transferase | sedoheptulose 7-phosphate(2-) + D-glyceraldehyde 3-phosphate ⇌ D-xylulose 5-phosphate(2-) + D-ribose 5-phosphate | intracellular | 2.2.1.1 | 100211510 | -
D-ribose-5-phosphate aldose-ketose-isomerase | D-ribulose 5-phosphate(2-) ⇌ D-ribose 5-phosphate | intracellular | 5.3.1.20, 5.3.1.6 | 100209136 | -
D-Ribulose-5-phosphate 3-epimerase | D-xylulose 5-phosphate(2-) ⇌ D-ribulose 5-phosphate(2-) | intracellular | 5.1.3.1 | 100197522 | -
D-Fructose 6-phosphate:D-glyceraldehyde-3-phosphate glycolaldehyde transferase | D-xylulose 5-phosphate(2-) + D-erythrose 4-phosphate(2-) ⇌ D-glyceraldehyde 3-phosphate + beta-D-fructofuranose 6-phosphate(2-) | intracellular | 2.2.1.1 | 100211510 | -
D-glyceraldehyde-3-phosphate:NADP+ oxidoreductase (phosphorylating) | H(+) + 3-phosphonato-D-glyceroyl phosphate(4-) + NADPH ⇌ NADP(+) + D-glyceraldehyde 3-phosphate + phosphate | intracellular | 1.2.1.13, 1.2.1.59 | 100192289 | -
(S)-Malate:NADP+ oxidoreductase(oxaloacetate-decarboxylating) | CO(2) + pyruvate + NADPH ⇌ NADP(+) + (S)-malate | intracellular | 1.1.1.38, 1.1.1.39, 1.1.1.40, 4.1.1.3 | 100197083 | -
(S)-malate:NAD+ oxidoreductase | H(+) + NADH(2-) + oxaloacetate ⇌ NAD(+) + (S)-malate | intracellular | 1.1.1.299, 1.1.1.37, 1.1.1.38 | 100208342 or 100208718 or 100210170 | -
(S)-malate:NAD+ oxidoreductase (decarboxylating) | NAD(+) + (S)-malate ⇌ NADH(2-) + CO(2) + pyruvate | intracellular | 1.1.1.38, 1.1.1.39, 1.1.1.40, 4.1.1.3 | 100197083 | -
ATP:oxaloacetate carboxy-lyase (transphosphorylating;phosphoenolpyruvate-forming) | CO(2) + ADP + phosphoenolpyruvate ⇌ ATP + oxaloacetate | intracellular | 4.1.1.49 | 100199843 | -
L-Aspartate:2-oxoglutarate aminotransferase | oxaloacetate + L-glutamate ⇌ 2-oxoglutarate + L-aspartate(1-) | intracellular | 2.6.1.1 | 100198597 or 100200489 | -
L-Alanine:2-oxoglutarate aminotransferase | pyruvate + L-glutamate ⇌ 2-oxoglutarate + L-alanine zwitterion | intracellular | 2.6.1.2 | 100200489 or 100197706 or 100198597 | -
phosphate:oxaloacetate carboxy-lyase (adding phosphate;phosphoenolpyruvate-forming) | H(+) + oxaloacetate + phosphate ⇌ CO(2) + H2O + phosphoenolpyruvate | intracellular | 4.1.1.31 | 100199843 | -
D-Fructose-1,6-bisphosphate 1-phosphohydrolase | H2O + D-fructofuranose 1,6-bisphosphate(4-) ⇌ beta-D-fructofuranose 6-phosphate(2-) + phosphate | intracellular | 3.1.3.11 | 100206681 or 100202884 | -
Sedoheptulose 1,7-bisphosphate D-glyceraldehyde-3-phosphate-lyase | D-erythrose 4-phosphate(2-) + glycerone phosphate ⇌ sedoheptulose 1,7-bisphosphate(4-) | intracellular | 4.1.2.-, 4.1.2.13 | 100206076 | -
ATP:3-phospho-D-glycerate 1-phosphotransferase | 3-phosphonato-D-glyceroyl phosphate(4-) + ADP ⇌ 3-phospho-D-glycerate + ATP | intracellular | 2.7.2.3 | 100211792 | -

Genes: 100206076, 100192289, 100206393, 100206681, 100202884, 100211792, 100208342, 100208718, 100210170, 100211510, 100209136, 100197522, 100198597, 100200489, 100197706, 100197083, 100199843